# Monobactam biosynthesis - Aurantimicrobium photophilum
KEGG pathway aum00261
Organism: Aurantimicrobium photophilum (Prokaryotes > Bacteria > Actinomycetota > Aurantimicrobium)
Genes are placed on KEGG's reference pathway by orthology. The organism may not use every step.
Class: Metabolism > Biosynthesis of other secondary metabolites

[Reactions]
- L-Aspartate => 4-Phospho-L-aspartate. ATP + L-Aspartate <=> ADP + 4-Phospho-L-aspartate (R00480, EC 2.7.2.4). Catalysed by aspartate kinase: AURMO_00300.
- Pyruvate + L-Aspartate 4-semialdehyde => (2S,4S)-4-Hydroxy-2,3,4,5-tetrahydrodipicolinate. L-Aspartate 4-semialdehyde + Pyruvate <=> (2S,4S)-4-Hydroxy-2,3,4,5-tetrahydrodipicolinate + H2O (R10147, EC 4.3.3.7). Catalysed by 4-hydroxy-tetrahydrodipicolinate synthase: AURMO_00607.
- (2S,4S)-4-Hydroxy-2,3,4,5-tetrahydrodipicolinate => 2,3,4,5-Tetrahydrodipicolinate. 2,3,4,5-Tetrahydrodipicolinate + NAD+ + H2O <=> (2S,4S)-4-Hydroxy-2,3,4,5-tetrahydrodipicolinate + NADH + H+ (R04198, EC 1.17.1.8). Catalysed by 4-hydroxy-tetrahydrodipicolinate reductase: AURMO_01113.
- (2S,4S)-4-Hydroxy-2,3,4,5-tetrahydrodipicolinate => 2,3,4,5-Tetrahydrodipicolinate. 2,3,4,5-Tetrahydrodipicolinate + NADP+ + H2O <=> (2S,4S)-4-Hydroxy-2,3,4,5-tetrahydrodipicolinate + NADPH + H+ (R04199, EC 1.17.1.8). Catalysed by 4-hydroxy-tetrahydrodipicolinate reductase: AURMO_01113.

[Other genes on the map]
- AURMO_00301: Aspartate-semialdehyde dehydrogenase [K00133; EC 1.2.1.11]
